Protein biosynthesis > ribosome biogenesis > small ribosomal subunit (SSU) > SSU proteome > component RPS7
Chara braunii, MapMan bin assignment (PLAZA 5.0)

Identifier: 17.1.3.1.8
Parent bin: Protein biosynthesis > ribosome biogenesis > small ribosomal subunit (SSU) > SSU proteome

Genes assigned to this bin (3):
- CBR_g11949
- CBR_g27743
- CBR_g51369
